Organism: Lotus japonicus
Source: MapMan bin assignment (PLAZA 5.0)

Male germ division (9):
Lj5g0009546, Lj6g0010194, Lj6g0006472, Lj1g0000805, Lj3g0008153, Lj1g0005233, LjContig00222g0006901, Lj3g0015978, Lj1g0003596

Gamete fusion (9):
Lj1g0009197, Lj1g0014737, Lj1g0020547, Lj2g0017844, Lj3g0006531, Lj5g0011167, Lj6g0002778, Lj6g0008981, Lj6g0024094

Central fertilization (1):
Lj1g0001343

Embryogenesis (7):
Lj1g0009047 Lj2g0015416 Lj2g0019105 Lj3g0010881 Lj5g0021383 Lj6g0007281 Lj6g0023615

MapMan bin: Cell cycle organisation > germline development
Identifier: 13.7
Parent bin: Cell cycle organisation
Child terms with annotated genes: Cell cycle organisation > germline development > male germ cell division (9); Cell cycle organisation > germline development > gamete fusion (9); Cell cycle organisation > germline development > central cell fertilization (1); Cell cycle organisation > germline development > embryogenesis (7)
